Pantothenate and CoA biosynthesis - Cutibacterium acnes TypeIA2 P.acn31
KEGG pathway pax00770
Organism: Cutibacterium acnes TypeIA2 P.acn31 (Prokaryotes > Bacteria > Actinomycetota > Cutibacterium)
Genes are placed on KEGG's reference pathway by orthology. The organism may not use every step.
Class: Metabolism > Metabolism of cofactors and vitamins

Coenzyme A biosynthesis, pantothenate => CoA (module M00120, complete in this genome):
1. Pantothenate => D-4'-Phosphopantothenate. ATP + Pantothenate <=> ADP + D-4'-Phosphopantothenate (R03018, EC 2.7.1.33). Catalysed by type I pantothenate kinase: TIA2EST36_08810.
2. D-4'-Phosphopantothenate => (R)-4'-Phosphopantothenoyl-L-cysteine. CTP + D-4'-Phosphopantothenate + L-Cysteine <=> CMP + Diphosphate + (R)-4'-Phosphopantothenoyl-L-cysteine (R04231, EC 6.3.2.5). Catalysed by phosphopantothenoylcysteine decarboxylase / phosphopantothenate---cysteine ligase: TIA2EST36_05900.
3. (R)-4'-Phosphopantothenoyl-L-cysteine => Pantetheine 4'-phosphate. (R)-4'-Phosphopantothenoyl-L-cysteine <=> Pantetheine 4'-phosphate + CO2 (R03269, EC 4.1.1.36). Catalysed by phosphopantothenoylcysteine decarboxylase / phosphopantothenate---cysteine ligase: TIA2EST36_05900.
4. Pantetheine 4'-phosphate <=> Dephospho-CoA. ATP + Pantetheine 4'-phosphate <=> Diphosphate + Dephospho-CoA (R03035, EC 2.7.7.3). Catalysed by pantetheine-phosphate adenylyltransferase: TIA2EST36_07325.
5. Dephospho-CoA => CoA. ATP + Dephospho-CoA <=> ADP + CoA (R00130, EC 2.7.1.24). Catalysed by dephospho-CoA kinase: TIA2EST36_03940.

Further reactions:
2-Dehydropantoate <=> (R)-Pantoate. (R)-Pantoate + NADP+ <=> 2-Dehydropantoate + NADPH + H+ (R02472, EC 1.1.1.169). Catalysed by 2-dehydropantoate 2-reductase: TIA2EST36_04870.
L-Valine <=> 3-Methyl-2-oxobutanoic acid. L-Valine + 2-Oxoglutarate <=> 3-Methyl-2-oxobutanoic acid + L-Glutamate (R01214, EC 2.6.1.42). Catalysed by branched-chain amino acid aminotransferase: TIA2EST36_06805.
CoA + Apo-[acyl-carrier protein] => Acyl-carrier protein + Adenosine 3',5'-bisphosphate. CoA + Apo-[acyl-carrier protein] <=> Adenosine 3',5'-bisphosphate + Acyl-carrier protein (R01625, EC 2.7.8.7, 2.7.8.-). Catalysed by holo-[acyl-carrier protein] synthase: acpS (TIA2EST36_08785); 4'-phosphopantetheinyl transferase: TIA2EST36_06405.
Pyruvate => (S)-2-Acetolactate. (S)-2-Acetolactate + CO2 <=> 2 Pyruvate (R00226, EC 2.2.1.6). Catalysed by acetolactate synthase I/III small subunit: TIA2EST36_06830.
(S)-2-Acetolactate => (R)-2,3-Dihydroxy-3-methylbutanoate. (R)-2,3-Dihydroxy-3-methylbutanoate + NADP+ <=> (S)-2-Acetolactate + NADPH + H+ (R04439, EC 1.1.1.86). Catalysed by ketol-acid reductoisomerase: TIA2EST36_06825.
3-Ureidopropionate => beta-Alanine. 3-Ureidopropionate + H2O <=> beta-Alanine + CO2 + Ammonia (R00905, EC 3.5.1.6). Catalysed by beta-ureidopropionase / N-carbamoyl-L-amino-acid hydrolase: TIA2EST36_10555.
Pantetheine => Pantetheine 4'-phosphate. ATP + Pantetheine <=> ADP + Pantetheine 4'-phosphate (R02971, EC 2.7.1.33). Catalysed by type I pantothenate kinase: TIA2EST36_08810.
N-((R)-Pantothenoyl)-L-cysteine => (R)-4'-Phosphopantothenoyl-L-cysteine. ATP + N-((R)-Pantothenoyl)-L-cysteine <=> ADP + (R)-4'-Phosphopantothenoyl-L-cysteine (R04391, EC 2.7.1.33). Catalysed by type I pantothenate kinase: TIA2EST36_08810.

Modules complete in this genome:
Coenzyme A biosynthesis, pantothenate => CoA (M00120)
